(R)-mevalonate biosynthesis in Aspergillus caelatus

Class: Metabolic intermediate biosynthesis. Proteins placed by automatic annotation (unreviewed entries).

Sub-pathway: (R)-mevalonate from acetyl-CoA
Step 3 of 3: hydroxymethylglutaryl-CoA reductase (NADPH) (EC 1.1.1.34). Genes: BDV27DRAFT_39313 (A0A5N6ZSE7)
  (R)-mevalonate + 2 NADP(+) + CoA = (3S)-3-hydroxy-3-methylglutaryl-CoA + 2 NADPH + 2 H(+) [RHEA:15989]
